MapMan bin: Protein biosynthesis > ribosome biogenesis > small ribosomal subunit (SSU) > SSU proteome > component RPS5
Species: Eucalyptus grandis
Database: MapMan bin assignment (PLAZA 5.0)
Identifier: 17.1.3.1.6
Parent bin: Protein biosynthesis > ribosome biogenesis > small ribosomal subunit (SSU) > SSU proteome

Genes assigned to this bin (1):
- LOC104446407 (40S ribosomal protein S5)
